One subsystem of AGORA2 Collinsella aerofaciens ERR2230090, a genome-scale metabolic model of Collinsella aerofaciens ERR2230090, version 2.01: 9 reactions and 11 genes.

1. 6-phospho-beta-galactosidase, EC 3.2.1.85
   Water + Lactose 6-phosphate ⇌ 6-Phospho-D-galactose + D-glucose  (cytosol)

2. 6-phospho-beta-galactosidase, EC 3.2.1.85
   Water + Lactose 6-phosphate ⇌ 6-Phospho-D-galactose + beta D-glucose  (cytosol)
   Genes: ERR2230090.contigs.RAST.CDS.283 or ERR2230090.contigs.RAST.CDS.287 or ERR2230090.contigs.RAST.CDS.289

3. galactose-6-phosphate isomerase, EC 5.3.1.26
   6-Phospho-D-galactose ⇌ D-Tagatose 6-phosphate  (cytosol)
   Genes: ERR2230090.contigs.RAST.CDS.294 or ERR2230090.contigs.RAST.CDS.295

4. Galactokinase, EC 2.7.1.6
   ATP + D-Galactose → ADP + D-galactopyranose 1-phosphate + proton  (cytosol)
   Genes: ERR2230090.contigs.RAST.CDS.299

5. Galactose-1-Phosphate Uridylyltransferase, EC 2.7.7.10, 2.7.7.64
   D-galactopyranose 1-phosphate + proton + UTP ⇌ Diphosphate + UDP-D-galactose(2-)  (cytosol)
   Genes: ERR2230090.contigs.RAST.CDS.298 or ERR2230090.contigs.RAST.CDS.191

6. UDPglucose 4-Epimerase, EC 5.1.3.2
   UDPglucose ⇌ UDP-D-galactose(2-)  (cytosol)
   Genes: ERR2230090.contigs.RAST.CDS.657

7. UDPglucose-Hexose-1-Phosphate Uridylyltransferase, EC 2.7.7.12
   D-galactopyranose 1-phosphate + UDPglucose ⇌ D-Glucose 1-phosphate + UDP-D-galactose(2-)  (cytosol)

8. UTP-Glucose-1-Phosphate Uridylyltransferase, EC 2.7.7.9
   D-Glucose 1-phosphate + proton + UTP ⇌ Diphosphate + UDPglucose  (cytosol)
   Genes: ERR2230090.contigs.RAST.CDS.894

9. Tagatose-bisphosphate aldolase, EC 4.1.2.40
   D-Tagatose 1,6-biphosphate ⇌ Dihydroxyacetone phosphate + Glyceraldehyde 3-phosphate  (cytosol)
   Genes: ERR2230090.contigs.RAST.CDS.304

Subsystem: Galactose metabolism